Organism: Salipaludibacillus neizhouensis. Proteins placed by automatic annotation (unreviewed entries).

Sub-pathway: L-valine from pyruvate
Step 1 of 4: acetolactate synthase (EC 2.2.1.6). Genes: CR203_20040 (A0A3A9K582), ilvB (CR203_20045, A0A3A9K7H5)
  2 pyruvate + H(+) = (2S)-2-acetolactate + CO2 [RHEA:25249]
Step 2 of 4: ketol-acid reductoisomerase (NADP(+)) (EC 1.1.1.86); ketol-acid reductoisomerase [NAD(P)(+)] (EC 1.1.1.383). Genes: ilvC (CR203_20035, A0A3A9K5H1)
  (2R)-2,3-dihydroxy-3-methylbutanoate + NADP(+) = (2S)-2-acetolactate + NADPH + H(+) [RHEA:22068]
  (2R,3R)-2,3-dihydroxy-3-methylpentanoate + NADP(+) = (S)-2-ethyl-2-hydroxy-3-oxobutanoate + NADPH + H(+) [RHEA:13493]
Step 3 of 4: dihydroxy-acid dehydratase (EC 4.2.1.9). Genes: ilvD (CR203_24510, A0A3A9K2S7), ilvD (CR203_18645, A0A3A9K8C7)
  (2R,3R)-2,3-dihydroxy-3-methylpentanoate = (S)-3-methyl-2-oxopentanoate + H2O [RHEA:27694]
  (2R)-2,3-dihydroxy-3-methylbutanoate = 3-methyl-2-oxobutanoate + H2O [RHEA:24809]
Step 4 of 4: branched-chain-amino-acid transaminase (EC 2.6.1.42). Genes: ilvE (CR203_20050, A0A3A9JXJ4), CR203_04645 (A0A3A9KF79)
  L-leucine + 2-oxoglutarate = 4-methyl-2-oxopentanoate + L-glutamate [RHEA:18321]
  L-isoleucine + 2-oxoglutarate = (S)-3-methyl-2-oxopentanoate + L-glutamate [RHEA:24801]
  L-valine + 2-oxoglutarate = 3-methyl-2-oxobutanoate + L-glutamate [RHEA:24813]

Pathway: L-valine biosynthesis (amino-acid biosynthesis) in Salipaludibacillus neizhouensis.
